Organism: Marchantia polymorpha
Source: MpolymorphaCyc enzyme list, placed on PMN pathways by enzyme name (computationally predicted pathway/genome database)

Reactions in order:
1. H+ + phosphocholine + CTP => CDP-choline + diphosphate (EC 2.7.7.15)
   enzyme: CTP:phosphocholine cytidylyltransferase, encoded by Mapoly0050s0111
2. a 1,2-diacyl-sn-glycerol + CDP-choline => a phosphatidylcholine + CMP + H+ (EC 2.7.8.2)
   enzyme: diacylglycerol cholinephosphotransferase, encoded by Mapoly0173s0008
3. a phosphatidylcholine + H2O => a phosphatidate + choline + H+ (EC 3.1.4.4)
   enzyme: phosphatidylcholine cholineesterase, encoded by Mapoly0003s0195, Mapoly0001s0253, Mapoly4085s0001, Mapoly0059s0055, Mapoly0043s0145, Mapoly0353s0001, Mapoly0037s0125, Mapoly0191s0011, Mapoly0177s0006, Mapoly0122s0021, Mapoly0117s0034

Genes (13): Mapoly0050s0111, Mapoly0173s0008, Mapoly0003s0195, Mapoly0001s0253, Mapoly4085s0001, Mapoly0059s0055, Mapoly0043s0145, Mapoly0353s0001, Mapoly0037s0125, Mapoly0191s0011, Mapoly0177s0006, Mapoly0122s0021, Mapoly0117s0034

Pathway name: choline biosynthesis III

Identifier: PWY-3561
Pathway class: Choline Biosynthesis
Part of: superpathway of choline biosynthesis
Evidence in the reference record: computational

Summary (from the reference record of this pathway):
General information: Choline is a fundamental metabolite in plants because of its contribution to the synthesis of the membrane phospholipid phosphatidylcholine, which accounts for 40 to 60% of lipids in non-plastid plant membranes [PMID 12215503]. Choline is also a precursor for the formation of glycine betaine (glycine betaine biosynthesis III (plants)) in certain plants such as spinach, where this osmoprotectant is accumulated and confers also tolerance to salinity, drought, and other environmental stresses. In addition choline has been recognized as an essential nutrient for humans [PMID 11481443]. The choline biosynthetic pathway enables plants to decouple choline synthesis from lipid metabolism (Kennedy pathway - diacylglycerol and triacylglycerol biosynthesis) and provides them with the metabolic flexibility to adapt to environmental conditions where large and variable amounts of choline are beneficial for survival [PMID 11461929]. Pathway information: The first step in choline biosynthesis is the direct decarboxylation of serine to ethanolamine [PMID 11461929], which is catalyzed by a serine decarboxylase unique to plants [PMID 14634155]. Ethanolamine is widely recognized as the entrance compound to choline biosynthesis. The pathway variant displayed (nucleotide pathway) represents the biosynthetic route as found in diverse plant families. The synthesis of choline from ethanolamine may take place at three parallel pathways, where three consecutive N-methylation steps are carried out either on free-bases, phospho-bases [PMID 10799484], phosphatidyl-bases [PMID 11481443] or a mixture of the latter. The synthesis of intermediates on both the phospho-base and phosphatidyl-base level includes the nucleotide pathway via CDP-phosphoaminoalcohol and the methylation pathway. However, it has been pointed out that the synthesis of phosphatidylethanolamine and phosphatidylcholine is characterized by a high degree of interaction and furcation on the various levels of arising intermediates. Consequently, it has been assumed that the reactions embedded in the nucleotide and methylation pathways may be two characteristics of one overall phosphoaminoalcohol pathway for the formation of phosphatidylcholine in plants. The release of choline from the different pathway levels is also species-specific. Phosphocholine can either be directly dephosphorylated to release choline as observed in spinach [PMID 12232019] or incorporated into phosphatidylcholine with the subsequent release of choline, as in tobacco [PMID 10806254]. The latter reaction has been shown to be specifically catalyzed by phospholipase D (phospholipases) in castor bean [PMID 8051126]. Although a well-defined physiological role of phospholipase D (PLD) still await further research, progress has been made to assign some members of the heterogeneous family of PLD's to distinct cellular functions. The remaining enzymes involved in this pathway, phosphoaminoalcohol cytidylyltransferase and CDP-aminoalcohol phosphotransferase, cover a broader spectrum of substrates. This may be beneficial to process the heterogeneous mixture of possible substrates but it also indicates that the pathway flux is probably controlled more upstream.
